Glutathione biosynthesis in Diversispora epigaea

Class: Sulfur metabolism. Proteins placed by automatic annotation (unreviewed entries).

Sub-pathway: glutathione from L-cysteine and L-glutamate
Step 1 of 2: glutamate--cysteine ligase (EC 6.3.2.2). Genes: Glove_568g5 (A0A397G9Q6)
  L-cysteine + L-glutamate + ATP = gamma-L-glutamyl-L-cysteine + ADP + phosphate + H(+) [RHEA:13285]
Step 2 of 2: glutathione synthase (EC 6.3.2.3). Genes: Glove_140g141 (A0A397IV06)
  gamma-L-glutamyl-L-cysteine + glycine + ATP = glutathione + ADP + phosphate + H(+) [RHEA:13557]
